EMBL GEMs Sediminibacterium ginsengisoli DSM 22335: Methionine Metabolism
Organism: Sediminibacterium ginsengisoli DSM 22335
19 reactions and 15 genes.
The model file names no subsystems; reactions are grouped by the subsystem or pathway that their identifiers have in BiGG, VMH, KEGG or MetaCyc, so a group may be only a fragment of its pathway.

1. Adenosylhomocysteinase, EC 3.3.1.1
   S-Adenosyl-L-homocysteine + H2O <-> Adenosine + L-Homocysteine  (cytosol)
   Genes: WP_078832440.1

2. Cystathionine beta synthase, EC 4.2.1.22
   L-Homocysteine + L-Serine -> L-Cystathionine + H2O  (cytosol)
   Genes: WP_078830447.1

3. Cystathionine g lyase, EC 4.4.1.1
   L-Cystathionine + H2O -> 2-Oxobutanoate + L-Cysteine + Ammonium  (cytosol)
   Genes: WP_078829502.1

4. Metb1, EC 2.5.1.48
   L-Cysteine + O Acetyl L homoserine -> Acetate + L-Cystathionine + H+  (cytosol)
   Genes: WP_078829574.1 or WP_078831941.1

5. Cystathionine b-lyase, EC 4.4.1.8
   L-Cystathionine + H2O -> L-Homocysteine + Ammonium + Pyruvate  (cytosol)
   Genes: WP_078829502.1

6. Methionine synthase, EC 2.1.1.13
   5-Methyltetrahydrofolate + L-Homocysteine -> H+ + L-Methionine + 5,6,7,8-Tetrahydrofolate  (cytosol)
   Genes: WP_078831106.1

7. Methionine adenosyltransferase, EC 2.5.1.6
   ATP + H2O + L-Methionine -> S-Adenosyl-L-methionine + Phosphate + Diphosphate  (cytosol)
   Genes: WP_078830302.1

8. Methionine g lyase, EC 4.4.1.11
   H2O + L-Methionine -> 2-Oxobutanoate + Ammonium + Methanethiol  (cytosol)
   Genes: WP_078830034.1

9. Methionine oxidation (spontaneous)
   Hydrogen peroxide + L-Methionine -> H2O + L-Methionine Sulfoxide  (cytosol)
   Genes: none (spontaneous)

10. L-methionine-S-oxide reductase, EC 1.8.4.14
   L-Methionine Sulfoxide + Reduced thioredoxin -> H2O + L-Methionine + Oxidized thioredoxin  (cytosol)
   Genes: WP_078831778.1

11. Methionine oxidation 2 (spontaneous)
   Hydrogen peroxide + L-Methionine -> H2O + L-methionine-R-sulfoxide  (cytosol)
   Genes: none (spontaneous)

12. L-methionine-R-sulfoxide reductase, EC 1.8.4.14
   L-methionine-R-sulfoxide + Reduced thioredoxin -> H2O + L-Methionine + Oxidized thioredoxin  (cytosol)
   Genes: WP_078830877.1 or WP_078831778.1 or (WP_078830095.1 and WP_078830877.1) or (WP_078830877.1 and WP_078831776.1) or (WP_078830877.1 and WP_078832454.1) or (WP_078830877.1 and WP_078832646.1)

13. METS, EC 2.1.1.13
   5-Methyltetrahydrofolate + L-Homocysteine -> L-Methionine + 5,6,7,8-Tetrahydrofolate  (cytosol)
   Genes: WP_078831106.1

14. O-succinylhomoserine lyase (L-cysteine), EC 2.5.1.48
   L-Cysteine + O-Succinyl-L-homoserine -> L-Cystathionine + H+ + Succinate  (cytosol)
   Genes: WP_078829574.1 or WP_078831941.1 or (WP_078829502.1 and WP_078830034.1)

15. Homoserine O trans acetylase, EC 2.3.1.31
   Acetyl-CoA + L-Homoserine <-> CoA + O Acetyl L homoserine  (cytosol)
   Genes: WP_078830475.1

16. O acetylhomoserine  thiol  lyase, EC 2.5.1.49
   Hydrogen sulfide + O Acetyl L homoserine -> Acetate + H+ + L-Homocysteine  (cytosol)
   Genes: WP_078831941.1

17. Homoserine O-succinyltransferase, EC 2.3.1.46
   L-Homoserine + Succinyl-CoA -> CoA + O-Succinyl-L-homoserine  (cytosol)

18. O-succinylhomoserine lyase (H2S), EC 2.5.1.48
   Hydrogen sulfide + O-Succinyl-L-homoserine -> H+ + L-Homocysteine + Succinate  (cytosol)
   Genes: WP_078829574.1 or WP_078831941.1

19. O succinylhomoserine lyase  elimination   reversible, EC 4.2.99.9
   H2O + O-Succinyl-L-homoserine -> 2-Oxobutanoate + H+ + Ammonium + Succinate  (cytosol)
   Genes: WP_078829502.1 or WP_078829574.1 or WP_078831941.1 or (WP_078829502.1 and WP_078830034.1)